Mycolic acid biosynthesis - Thermotoga petrophila RKU-10
KEGG pathway tnp00074
Organism: Thermotoga petrophila RKU-10 (Prokaryotes > Bacteria > Thermotogota > Thermotoga)
The steps and any description are KEGG's general ones. This genome's genes are matched to them by orthology.
Class: Metabolism > Lipid metabolism

Mycolic acids are alpha-alkyl, beta-hydroxy long-chain fatty acids, which are essential components of the cell walls of mycobacteria and related bacteria such as Nocardia and Rhodococcus. The structures of mycolic acids are composed of a meromycolic chain and an alpha-branch. Functional groups and carbon chain lengths vary depending on the genus, species and strain levels of bacteria. Corynebacteria also synthesize mycolic acids, called corynomycolic acids, which are shorter and less modified than mycobacterial mycolic acids. In mycobacteria, the biosynthetic pathway starts with de novo synthesis and elongation of fatty acids by FAS I and FAS II, respectively. FAS II products undergo further elongation, desaturation and modification to produce meromycolic acids, while carboxylation of very-long-chain acyl-CoA further elongated by FAS I yields carboxyacyl-CoA (alpha-branch). Mycolic beta-ketoester formed by condensation of the activated meromycolic chain and the carboxylated acyl chain, upon reduction, leads to the mature mycolate, TMM (trehalose monomycolate). Mycolyltransferase (Ag85) then catalyzes the transfer of a mycolate from TMM to the cell wall arabinogalactan and to other TMMs to form mAGP and TDM (trehalose dimycolate), respectively.

## Reactions
Malonyl-CoA + Acyl-carrier protein => Malonyl-[acyl-carrier protein]. Malonyl-CoA + Acyl-carrier protein <=> CoA + Malonyl-[acyl-carrier protein] (R01626, EC 2.3.1.39). Catalysed by [acyl-carrier-protein] S-malonyltransferase: Tnap_0131.
Apo-[acyl-carrier protein] => Acyl-carrier protein. CoA + Apo-[acyl-carrier protein] <=> Adenosine 3',5'-bisphosphate + Acyl-carrier protein (R01625, EC 2.7.8.7). Catalysed by holo-[acyl-carrier protein] synthase: Tnap_0489.

## Other genes on the map
Tnap_0458: acyl carrier protein [K02078]
Tnap_0805: phosphopantetheine-binding protein [K02078]
